A KEGG organism pathway
Organism: Paracoccus alcaliphilus (Prokaryotes > Bacteria > Alphaproteobacteria > Paracoccus)
Projected from a reference pathway through KEGG orthologs, so not all of it need apply to this organism.

Reactions
* L-Tyrosine <=> 3-(4-Hydroxyphenyl)pyruvate. L-Tyrosine + 2-Oxoglutarate <=> 3-(4-Hydroxyphenyl)pyruvate + L-Glutamate (R00734, EC 2.6.1.1, 2.6.1.9). Catalysed by aspartate aminotransferase: JHW40_09140; aspartate aminotransferase: JHW40_00135; histidinol-phosphate aminotransferase: JHW40_11615, JHW40_18105.
* Prephenate => 3-(4-Hydroxyphenyl)pyruvate. Prephenate + NAD+ <=> 3-(4-Hydroxyphenyl)pyruvate + CO2 + NADH + H+ (R01728, EC 1.3.1.12). Catalysed by cyclohexadieny/prephenate dehydrogenase: JHW40_11610.

The pathway described above: Novobiocin biosynthesis - Paracoccus alcaliphilus
KEGG pathway palp00401
Class: Metabolism > Biosynthesis of other secondary metabolites
